2-deoxy-D-ribose 1-phosphate degradation in Grus americana

Class: Carbohydrate degradation. Proteins placed by automatic annotation (unreviewed entries).

Sub-pathway: D-glyceraldehyde 3-phosphate and acetaldehyde from 2-deoxy-alpha-D-ribose 1-phosphate
Step 2 of 2: deoxyribose-phosphate aldolase (EC 4.1.2.4). Genes: Dera (GRUAME_R01008, A0A850TJZ9)
  2-deoxy-D-ribose 5-phosphate = D-glyceraldehyde 3-phosphate + acetaldehyde [RHEA:12821]
